5-phospho-alpha-D-ribose 1-diphosphate biosynthesis in Kingella kingae ATCC 23330

Class: Metabolic intermediate biosynthesis. Proteins placed by automatic annotation (unreviewed entries).

Sub-pathway: 5-phospho-alpha-D-ribose 1-diphosphate from D-ribose 5-phosphate (route I)
Step 1 of 1: ribose-phosphate diphosphokinase (EC 2.7.6.1). Genes: prs (HMPREF0476_0774, F5S6E1)
  D-ribose 5-phosphate + ATP = 5-phospho-alpha-D-ribose 1-diphosphate + AMP + H(+) [RHEA:15609]
